Pathway: Fatty acid degradation - Legionella pneumophila Corby
KEGG pathway lpc00071
Organism: Legionella pneumophila Corby (Prokaryotes > Bacteria > other Gammaproteobacteria > Legionella)
Projected from a reference pathway through KEGG orthologs, so not all of it need apply to this organism.
Class: Metabolism > Lipid metabolism

beta-Oxidation (module M00087, complete in this genome):
(1) Palmitoyl-CoA => trans-Hexadec-2-enoyl-CoA. Palmitoyl-CoA + FAD <=> trans-Hexadec-2-enoyl-CoA + FADH2 (R01279, EC 1.3.99.-). Catalysed by acyl-CoA dehydrogenase: LPC_0372, yafH (LPC_1167).
(2) trans-Hexadec-2-enoyl-CoA <=> (S)-3-Hydroxyhexadecanoyl-CoA. (S)-3-Hydroxyhexadecanoyl-CoA <=> trans-Hexadec-2-enoyl-CoA + H2O (R04738, EC 4.2.1.17). Catalysed by 3-hydroxyacyl-CoA dehydrogenase / enoyl-CoA hydratase / 3-hydroxybutyryl-CoA epimerase: yfcX (LPC_1023).
(3) (S)-3-Hydroxyhexadecanoyl-CoA <=> 3-Oxopalmitoyl-CoA. (S)-3-Hydroxyhexadecanoyl-CoA + NAD+ <=> 3-Oxopalmitoyl-CoA + NADH + H+ (R04737, EC 1.1.1.35). Catalysed by 3-hydroxyacyl-CoA dehydrogenase / enoyl-CoA hydratase / 3-hydroxybutyryl-CoA epimerase: yfcX; 3-hydroxyacyl-CoA dehydrogenase: fadB (LPC_0768).
(4) 3-Oxopalmitoyl-CoA <=> Tetradecanoyl-CoA + Acetyl-CoA. Tetradecanoyl-CoA + Acetyl-CoA <=> CoA + 3-Oxopalmitoyl-CoA (R03991, EC 2.3.1.16). Catalysed by acetyl-CoA acyltransferase: fadA (LPC_0769).
(5) Tetradecanoyl-CoA => trans-Tetradec-2-enoyl-CoA. Tetradecanoyl-CoA + FAD <=> trans-Tetradec-2-enoyl-CoA + FADH2 (R03990, EC 1.3.99.-). Catalysed by acyl-CoA dehydrogenase: LPC_0372, yafH.
(6) trans-Tetradec-2-enoyl-CoA <=> (S)-3-Hydroxytetradecanoyl-CoA. (S)-3-Hydroxytetradecanoyl-CoA <=> trans-Tetradec-2-enoyl-CoA + H2O (R04740, EC 4.2.1.17). Catalysed by 3-hydroxyacyl-CoA dehydrogenase / enoyl-CoA hydratase / 3-hydroxybutyryl-CoA epimerase: yfcX.
(7) (S)-3-Hydroxytetradecanoyl-CoA <=> 3-Oxotetradecanoyl-CoA. (S)-3-Hydroxytetradecanoyl-CoA + NAD+ <=> 3-Oxotetradecanoyl-CoA + NADH (R04739, EC 1.1.1.35). Catalysed by 3-hydroxyacyl-CoA dehydrogenase / enoyl-CoA hydratase / 3-hydroxybutyryl-CoA epimerase: yfcX; 3-hydroxyacyl-CoA dehydrogenase: fadB.
(8) 3-Oxotetradecanoyl-CoA <=> Lauroyl-CoA + Acetyl-CoA. Lauroyl-CoA + Acetyl-CoA <=> CoA + 3-Oxotetradecanoyl-CoA (R03858, EC 2.3.1.16). Catalysed by acetyl-CoA acyltransferase: fadA.
(9) Lauroyl-CoA => 2-trans-Dodecenoyl-CoA. Lauroyl-CoA + FAD <=> 2-trans-Dodecenoyl-CoA + FADH2 (R03857, EC 1.3.99.-). Catalysed by acyl-CoA dehydrogenase: LPC_0372, yafH.
(10) 2-trans-Dodecenoyl-CoA <=> (S)-3-Hydroxydodecanoyl-CoA. (S)-3-Hydroxydodecanoyl-CoA <=> 2-trans-Dodecenoyl-CoA + H2O (R04170, EC 4.2.1.17). Catalysed by 3-hydroxyacyl-CoA dehydrogenase / enoyl-CoA hydratase / 3-hydroxybutyryl-CoA epimerase: yfcX.
(11) (S)-3-Hydroxydodecanoyl-CoA <=> 3-Oxododecanoyl-CoA. (S)-3-Hydroxydodecanoyl-CoA + NAD+ <=> 3-Oxododecanoyl-CoA + NADH + H+ (R04741, EC 1.1.1.35). Catalysed by 3-hydroxyacyl-CoA dehydrogenase / enoyl-CoA hydratase / 3-hydroxybutyryl-CoA epimerase: yfcX; 3-hydroxyacyl-CoA dehydrogenase: fadB.
(12) 3-Oxododecanoyl-CoA <=> Decanoyl-CoA + Acetyl-CoA. Decanoyl-CoA + Acetyl-CoA <=> CoA + 3-Oxododecanoyl-CoA (R04742, EC 2.3.1.16). Catalysed by acetyl-CoA acyltransferase: fadA.
(13) Decanoyl-CoA => trans-Dec-2-enoyl-CoA. Decanoyl-CoA + FAD <=> trans-Dec-2-enoyl-CoA + FADH2 (R04754, EC 1.3.99.-). Catalysed by acyl-CoA dehydrogenase: LPC_0372, yafH.
(14) trans-Dec-2-enoyl-CoA <=> (S)-Hydroxydecanoyl-CoA. (S)-Hydroxydecanoyl-CoA <=> trans-Dec-2-enoyl-CoA + H2O (R04744, EC 4.2.1.17). Catalysed by 3-hydroxyacyl-CoA dehydrogenase / enoyl-CoA hydratase / 3-hydroxybutyryl-CoA epimerase: yfcX.
(15) (S)-Hydroxydecanoyl-CoA <=> 3-Oxodecanoyl-CoA. (S)-Hydroxydecanoyl-CoA + NAD+ <=> 3-Oxodecanoyl-CoA + NADH + H+ (R04743, EC 1.1.1.35). Catalysed by 3-hydroxyacyl-CoA dehydrogenase: fadB.
(16) 3-Oxodecanoyl-CoA <=> Octanoyl-CoA + Acetyl-CoA. Octanoyl-CoA + Acetyl-CoA <=> CoA + 3-Oxodecanoyl-CoA (R03778, EC 2.3.1.16). Catalysed by acetyl-CoA acyltransferase: fadA.
(17) Octanoyl-CoA => trans-Oct-2-enoyl-CoA. Octanoyl-CoA + FAD <=> trans-Oct-2-enoyl-CoA + FADH2 (R03777, EC 1.3.99.-). Catalysed by acyl-CoA dehydrogenase: LPC_0372, yafH.
(18) trans-Oct-2-enoyl-CoA <=> (S)-3-Hydroxyoctanoyl-CoA. (S)-3-Hydroxyoctanoyl-CoA <=> trans-Oct-2-enoyl-CoA + H2O (R04746, EC 4.2.1.17). Catalysed by 3-hydroxyacyl-CoA dehydrogenase / enoyl-CoA hydratase / 3-hydroxybutyryl-CoA epimerase: yfcX.
(19) (S)-3-Hydroxyoctanoyl-CoA <=> 3-Oxooctanoyl-CoA. (S)-3-Hydroxyoctanoyl-CoA + NAD+ <=> 3-Oxooctanoyl-CoA + NADH + H+ (R04745, EC 1.1.1.35). Catalysed by 3-hydroxyacyl-CoA dehydrogenase / enoyl-CoA hydratase / 3-hydroxybutyryl-CoA epimerase: yfcX; 3-hydroxyacyl-CoA dehydrogenase: fadB.
(20) 3-Oxooctanoyl-CoA <=> Hexanoyl-CoA + Acetyl-CoA. Hexanoyl-CoA + Acetyl-CoA <=> CoA + 3-Oxooctanoyl-CoA (R04747, EC 2.3.1.16). Catalysed by acetyl-CoA acyltransferase: fadA.
(21) Hexanoyl-CoA => trans-Hex-2-enoyl-CoA. Hexanoyl-CoA + FAD <=> trans-Hex-2-enoyl-CoA + FADH2 (R04751, EC 1.3.99.-). Catalysed by acyl-CoA dehydrogenase: LPC_0372, yafH.
(22) trans-Hex-2-enoyl-CoA <=> (S)-Hydroxyhexanoyl-CoA. (S)-Hydroxyhexanoyl-CoA <=> trans-Hex-2-enoyl-CoA + H2O (R04749, EC 4.2.1.17). Catalysed by 3-hydroxyacyl-CoA dehydrogenase / enoyl-CoA hydratase / 3-hydroxybutyryl-CoA epimerase: yfcX.
(23) (S)-Hydroxyhexanoyl-CoA <=> 3-Oxohexanoyl-CoA. (S)-Hydroxyhexanoyl-CoA + NAD+ <=> 3-Oxohexanoyl-CoA + NADH + H+ (R04748, EC 1.1.1.35). Catalysed by 3-hydroxyacyl-CoA dehydrogenase / enoyl-CoA hydratase / 3-hydroxybutyryl-CoA epimerase: yfcX; 3-hydroxyacyl-CoA dehydrogenase: fadB.
(24) 3-Oxohexanoyl-CoA <=> Butanoyl-CoA + Acetyl-CoA. Acetyl-CoA + Butanoyl-CoA <=> CoA + 3-Oxohexanoyl-CoA (R01177, EC 2.3.1.16, 2.3.1.9). Catalysed by acetyl-CoA C-acetyltransferase: LPC_1024, atoB (LPC_1269); acetyl-CoA acyltransferase: fadA.
(25) Butanoyl-CoA => Crotonoyl-CoA. Butanoyl-CoA + FAD <=> FADH2 + Crotonoyl-CoA (R01175, EC 1.3.99.-). Catalysed by acyl-CoA dehydrogenase: LPC_0372, yafH.
(26) Crotonoyl-CoA <=> (S)-3-Hydroxybutanoyl-CoA. (S)-3-Hydroxybutanoyl-CoA <=> Crotonoyl-CoA + H2O (R03026, EC 4.2.1.17). Catalysed by 3-hydroxyacyl-CoA dehydrogenase / enoyl-CoA hydratase / 3-hydroxybutyryl-CoA epimerase: yfcX.
(27) (S)-3-Hydroxybutanoyl-CoA <=> Acetoacetyl-CoA. (S)-3-Hydroxybutanoyl-CoA + NAD+ <=> Acetoacetyl-CoA + NADH + H+ (R01975, EC 1.1.1.35). Catalysed by 3-hydroxyacyl-CoA dehydrogenase / enoyl-CoA hydratase / 3-hydroxybutyryl-CoA epimerase: yfcX; 3-hydroxyacyl-CoA dehydrogenase: fadB.
(28) Acetoacetyl-CoA <=> Acetyl-CoA. 2 Acetyl-CoA <=> CoA + Acetoacetyl-CoA (R00238, EC 2.3.1.16, 2.3.1.9). Catalysed by acetyl-CoA C-acetyltransferase: LPC_1024, atoB; acetyl-CoA acyltransferase: fadA.

Further reactions:
- Hexadecanoic acid <=> Palmitoyl-CoA. ATP + Hexadecanoic acid + CoA <=> AMP + Palmitoyl-CoA + Diphosphate (R01280, EC 6.2.1.3). Catalysed by long-chain-fatty-acid---CoA ligase: fadD-1 (LPC_0976), LPC_1697, LPC_2334.
- (S)-3-Hydroxybutanoyl-CoA <=> (R)-3-Hydroxybutanoyl-CoA (R03276, EC 5.1.2.3). Catalysed by 3-hydroxyacyl-CoA dehydrogenase / enoyl-CoA hydratase / 3-hydroxybutyryl-CoA epimerase: yfcX.
- Acyl-carrier protein + Long-chain fatty acid <=> Long-chain acyl-[acyl-carrier protein]. ATP + Long-chain fatty acid + Acyl-carrier protein <=> AMP + Diphosphate + Long-chain acyl-[acyl-carrier protein] (R01406, EC 6.2.1.20). Catalysed by acyl-[acyl-carrier-protein]-phospholipid O-acyltransferase / long-chain-fatty-acid--[acyl-carrier-protein] ligase: LPC_2703.
- Glutaryl-CoA => Crotonoyl-CoA. Glutaryl-CoA + FAD <=> FADH2 + Crotonoyl-CoA + CO2 (R02487, EC 1.3.8.6). Catalysed by glutaryl-CoA dehydrogenase: gcdH (LPC_0567).
- Primary alcohol <=> Aldehyde. Primary alcohol + NAD+ <=> Aldehyde + NADH + H+ (R00623, EC 1.1.1.1). Catalysed by alcohol dehydrogenase, propanol-preferring: adhT (LPC_1984).
- Fatty acid => omega-Hydroxy fatty acid. Fatty acid + Oxygen + 2 Reduced rubredoxin + 2 H+ <=> omega-Hydroxy fatty acid + 2 Oxidized rubredoxin + H2O (R01347, EC 1.14.15.3). Catalysed by alkane 1-monooxygenase: LPC_3312.
- Reduced rubredoxin + Alkane => Primary alcohol + Oxidized rubredoxin. Alkane + 2 Reduced rubredoxin + Oxygen + 2 H+ <=> 2 Oxidized rubredoxin + Primary alcohol + H2O (R02281, EC 1.14.15.3). Catalysed by alkane 1-monooxygenase: LPC_3312.

Modules complete in this genome:
- beta-Oxidation, acyl-CoA synthesis (M00086)
- beta-Oxidation (M00087)
